Pantothenate/CoA biosynthesis in Morganella morganii sub morganii KT

Genome GCF_000286435.2 (Gammaproteobacteria); 7 of 13 orthologous groups present.

- PanE, Ketopantoate reductase (COG1893; EC 1.1.1.169): MU9_RS16540 (WP_004236441.1, 300 aa)
  (R)-pantoate + NADP(+) = 2-dehydropantoate + NADPH + H(+)
- GadA, Aspartate 1-decarboxylase (COG0076; EC 4.1.1.11): MU9_RS02540 (WP_004236721.1, 460 aa), MU9_RS16820 (WP_004240468.1, 569 aa), MU9_RS17900 (WP_004234859.1, 378 aa)
  L-aspartate + H(+) = beta-alanine + CO2
- PanC, Pantothenate synthetase (pantoate--beta-alanine ligase, AMP-forming) (COG0414; EC 6.3.2.1): MU9_RS05855 (WP_015422491.1, 295 aa)
  (R)-pantoate + beta-alanine + ATP = (R)-pantothenate + AMP + diphosphate + H(+)
- CoaA, Pantothenate kinase (COG1072; EC 2.7.1.33): MU9_RS01650 (WP_004238689.1, 314 aa)
  (R)-pantothenate + ATP = (R)-4'-phosphopantothenate + ADP + H(+)
- CoaBC, Phosphopantothenoylcysteine synthetase (COG0452; EC 4.1.1.36;EC 6.3.2.5): MU9_RS02760 (WP_004236668.1, 404 aa)
  N-[(R)-4-phosphopantothenoyl]-L-cysteine + H(+) = (R)-4'-phosphopantetheine + CO2; (R)-4'-phosphopantothenate + L-cysteine + CTP = N-[(R)-4-phosphopantothenoyl]-L-cysteine + CMP + diphosphate + H(+)
- CoaD, Phosphopantetheine adenylyltransferase (COG0669; EC 2.7.7.3): MU9_RS02795 (WP_004236659.1, 161 aa)
  (R)-4'-phosphopantetheine + ATP + H(+) = 3'-dephospho-CoA + diphosphate
- CoaE, Dephospho-CoA kinase (COG0237; EC 2.7.1.24): MU9_RS15510 (WP_004238475.1, 205 aa)
  3'-dephospho-CoA + ATP = ADP + CoA + H(+)
Not found in this genome: PanB (COG0413), PanD (COG0853), aPPS (COG1701), PanK (COG5146), PoK (COG1829), CAB4 (COG1019)
